Organism: Candidatus Undinarchaeum marinum. Proteins placed by automatic annotation (unreviewed entries).

Sub-pathway: AMP from IMP
Step 2 of 2: adenylosuccinate lyase (EC 4.3.2.2). Genes: H1011_01120 (A0A832XFR0)
  N(6)-(1,2-dicarboxyethyl)-AMP = fumarate + AMP [RHEA:16853]
  (2S)-2-[5-amino-1-(5-phospho-beta-D-ribosyl)imidazole-4-carboxamido]succinate = 5-amino-1-(5-phospho-beta-D-ribosyl)imidazole-4-carboxamide + fumarate [RHEA:23920]

Pathway: AMP biosynthesis via de novo pathway (purine metabolism) in Candidatus Undinarchaeum marinum.
